A KEGG organism pathway
Organism: Glutamicibacter mishrai (Prokaryotes > Bacteria > Actinomycetota > Glutamicibacter)
Genes are placed on KEGG's reference pathway by orthology. The organism may not use every step.
Only part of this genome's gene assignments is listed here.

## Reactions
Succinate + Quinone => Fumarate + Hydroquinone. Quinone + Succinate <=> Hydroquinone + Fumarate (R02164, EC 1.3.5.1). Catalysed by succinate dehydrogenase flavoprotein subunit: sdhA (NMP99_04240), NMP99_09285; succinate dehydrogenase iron-sulfur subunit: NMP99_04235; succinate dehydrogenase cytochrome b subunit: sdhC (NMP99_04250).

## Other genes on the map
NMP99_10415: cytochrome ubiquinol oxidase subunit I [K00425; EC 7.1.1.7]
cydB (NMP99_10410): cytochrome d ubiquinol oxidase subunit II [K00426; EC 7.1.1.7]
NMP99_12260: RNA degradosome polyphosphate kinase [K00937; EC 2.7.4.1]
NMP99_00460: inorganic diphosphatase [K01507; EC 3.6.1.1]
atpB (NMP99_06690): F-type H+-transporting ATPase subunit a [K02108]
NMP99_06700: F0F1 ATP synthase subunit B [K02109]
atpA (NMP99_06710): F0F1 ATP synthase subunit alpha [K02111; EC 7.1.2.2, 7.2.2.1]
atpD (NMP99_06720): F0F1 ATP synthase subunit beta [K02112; EC 7.1.2.2, 7.2.2.1]
NMP99_09735: heme o synthase [K02257; EC 2.5.1.141]
NMP99_04505: COX15/CtaA family protein [K02259; EC 1.17.99.9]
NMP99_09720: COX15/CtaA family protein [K02259; EC 1.17.99.9]
ctaD (NMP99_08615): cytochrome c oxidase subunit I [K02274; EC 7.1.1.9]
coxB (NMP99_08620): cytochrome c oxidase subunit II [K02275; EC 7.1.1.9]
NMP99_08585: heme-copper oxidase subunit III [K02276; EC 7.1.1.9]
NMP99_04350: FAD-dependent oxidoreductase [K03885; EC 1.6.5.9]
NMP99_08590: c-type cytochrome [K03889; EC 7.1.1.8]
NMP99_08595: Rieske 2Fe-2S domain-containing protein [K03890; EC 7.1.1.8]
NMP99_08600: ubiquinol-cytochrome c reductase cytochrome b subunit [K03891; EC 7.1.1.8]
ppk2 (NMP99_06030): polyphosphate kinase 2 [K22468; EC 2.7.4.34]
NMP99_08610: cytochrome c oxidase subunit 4 [K27109; EC 7.1.1.9]

The pathway described above: Oxidative phosphorylation - Glutamicibacter mishrai
KEGG pathway gmi00190
Class: Metabolism > Energy metabolism

## Modules complete in this genome
Succinate dehydrogenase, prokaryotes (M00149)
Cytochrome bc1 complex respiratory unit (M00151)
Cytochrome c oxidase, prokaryotes (M00155)
F-type ATPase, prokaryotes and chloroplasts (M00157)
